Organism: Pollutimonas subterranea. Proteins placed by automatic annotation (unreviewed entries).

Sub-pathway: L-glutamate from L-proline
Step 2 of 2: L-glutamate gamma-semialdehyde dehydrogenase (EC 1.2.1.88); proline dehydrogenase (EC 1.5.5.2). Genes: putA (CR159_18090, A0A2N4U094)
  L-glutamate 5-semialdehyde + NAD(+) + H2O = L-glutamate + NADH + 2 H(+) [RHEA:30235]
  L-proline + a quinone = (S)-1-pyrroline-5-carboxylate + a quinol + H(+) [RHEA:23784]

Pathway: L-proline degradation into L-glutamate (amino-acid degradation) in Pollutimonas subterranea.
